Amino acid metabolism > biosynthesis > aspartate family > aspartate-derived amino acids > methionine > transsulfuration pathway > cystathionine beta-lyase
Ceratophyllum demersum, MapMan bin assignment (PLAZA 5.0)

Identifier: 4.1.2.2.6.1.2
Parent bin: Amino acid metabolism > biosynthesis > aspartate family > aspartate-derived amino acids > methionine > transsulfuration pathway

Genes assigned to this bin (1):
- CDE06G0603
